Pyridoxal phosphate biosynthesis in Candidatus Aminicenantes bacterium

Genome GCA_020344415.1 (Other_Bacteria); 4 of 8 orthologous groups present.

- PdxB, 4-phosphoerythronate dehydrogenase (COG1052; EC 1.1.1.290): JSV96_00290 (UCC39938.1, 319 aa)
- dxs, Deoxyxylulose-5-phosphate synthase (COG1154; EC 2.2.1.7): JSV96_16940 (UCC39446.1, 629 aa)
- pdxA, 4-hydroxy-L-threonine phosphate dehydrogenase PdxA (COG1995; EC 1.1.1.262): JSV96_08615 (UCC41464.1, 323 aa)
- pdxJ, Pyridoxine 5'-phosphate synthase PdxJ (COG0854; EC 2.6.99.2): JSV96_01185 (UCC40100.1, 236 aa)
Not found in this genome: pdxK (COG2240), pdxH (COG0259), SNZ1 (COG0214), SNZ2 (COG0311)
